Carbon fixation pathways in prokaryotes - Desulfosarcina ovata subsp. sediminis
KEGG pathway dov00720
Organism: Desulfosarcina ovata subsp. sediminis (Prokaryotes > Bacteria > Thermodesulfobacteriota > Desulfosarcina)
Projected from a reference pathway through KEGG orthologs, so not all of it need apply to this organism.
Class: Metabolism > Energy metabolism

Carbon fixation is an important pathway for autotrophs living in various environments. Plants and cyanobacteria fix CO2 as organic compounds using solar energy mainly by the reductive pentose phosphate cycle (also called Calvin cycle, Calvin-Benson cycle, or Calvin-Benson-Bassham cycle). There are, at least, five additional carbon fixation pathways known to exist in autotrophic bacteria and archaea, which differ in reducing compounds, energy source, and oxygen sensitivity of enzymes. (i) The reductive citric acid cycle (Arnon-Buchanan cycle) is found in microaerophiles and anaerobes, such as green sulfur bacteria. In one complete turn of this cycle, four molecules of CO2 are fixed by the enzymes that are sensitive to oxygen, resulting in the production of one molecule of oxaloacetate, which is itself an intermediate of the cycle. (ii) The reductive acetyl-CoA pathway (Wood-Ljungdahl pathway) is found in strictly anaerobic bacteria and archaea (Proteobacteria, Planctomycetes, Spirochaetes, and Euryarchaeota), some of which are methane-forming. A bifunctional enzyme, carbon monoxide dehydrogenase/acetyl-CoA synthase, catalyzes the reactions from CO2 to CO and from CO2 to a methyl group, and then to generate acetyl-CoA. (iii) The 3-hydroxypropionate bicycle is found in some green non-sulphur bacteria of the family Chloroflexaceae. In one complete turn of this bicycle, three molecules of bicarbonate are converted into one molecule of pyruvate. In addition, this bicycle provides the secondary benefit of useful intermediates for biosynthesis: acetyl-CoA, glyoxylate, and succinyl-CoA. (iv) The hydroxypropionate-hydroxybutyrate cycle is found in aerobic Crenarchaeota, Acidianus, Metallosphaera, and Sulfolobales. Some of the intermediates and the carboxylation reactions are the same as in the 3-hydroxypropionate bicycle. One complete turn of this cycle generates two molecules of acetyl-CoA, one of which is reutilized in the the cycle and the other is removed for cell material biosynthesis. (v) The dicarboxylate-hydroxybutyrate cycle was named after its intermediates: succinate (a kind of dicarboxylate) and hydroxybutyrate. This cycle has been found only in Ignicoccus hospitals, a strictly anaerobic hyperthermophilic archaea. Recent genome study suggests that this cycle may exist in Desulfurococcales (to which Ignicoccus belongs) and Thermoproteales (a taxon close to the origin of archaea). The first half of the cycle, from acetyl-CoA to succinate-CoA, corresponds to the reductive citric acid cycle and the latter half of the cycle, from succinate-CoA to two molecules of acetyl-CoA, corresponds to the hydroxypropionate-hydroxybutyrate cycle.

## Reductive acetyl-CoA pathway (Wood-Ljungdahl pathway) (module M00377, complete in this genome)
1) CO2 => CO. CO + H2O + 2 Oxidized ferredoxin <=> CO2 + 2 Reduced ferredoxin + 2 H+ (R07157, EC 1.2.7.4). Catalysed by anaerobic carbon-monoxide dehydrogenase iron sulfur subunit: DSCO28_32370, cooF (DSCO28_44760); anaerobic carbon-monoxide dehydrogenase catalytic subunit: cooS_1 (DSCO28_32360), cooS_2 (DSCO28_36040), DSCO28_44770, cooS_3 (DSCO28_59740).
2) From the substrate of step 1: CO2 => Formate. Formate + NADP+ <=> CO2 + NADPH + H+ (R00134, EC 1.17.1.10). Catalysed by formate dehydrogenase (NADP+) alpha subunit: fdhA (DSCO28_14260), DSCO28_27650; formate dehydrogenase (NADP+) beta subunit: DSCO28_46070, sfrB (DSCO28_50930), DSCO28_60770.
3) Formate + Tetrahydrofolate => 10-Formyltetrahydrofolate. Tetrahydrofolate + Formate + ATP <=> ADP + Orthophosphate + 10-Formyltetrahydrofolate (R00943, EC 6.3.4.3). Catalysed by formate--tetrahydrofolate ligase: fhs (DSCO28_69530).
4) 10-Formyltetrahydrofolate => 5,10-Methenyltetrahydrofolate. 5,10-Methenyltetrahydrofolate + H2O <=> 10-Formyltetrahydrofolate + H+ (R01655, EC 3.5.4.9). Catalysed by methylenetetrahydrofolate dehydrogenase (NADP+) / methenyltetrahydrofolate cyclohydrolase: folD2 (DSCO28_11280).
5) 5,10-Methenyltetrahydrofolate => 5,10-Methylenetetrahydrofolate. 5,10-Methylenetetrahydrofolate + NADP+ <=> 5,10-Methenyltetrahydrofolate + NADPH (R01220, EC 1.5.1.5). Catalysed by methylenetetrahydrofolate dehydrogenase (NADP+) / methenyltetrahydrofolate cyclohydrolase: folD2.
6) 5,10-Methylenetetrahydrofolate => 5-Methyltetrahydrofolate. 5-Methyltetrahydrofolate + NAD+ <=> 5,10-Methylenetetrahydrofolate + NADH + H+ (R07168, EC 1.5.1.54). Catalysed by methylenetetrahydrofolate reductase (NADH): DSCO28_20970, metF (DSCO28_29840), DSCO28_32230, DSCO28_39850, DSCO28_51450, DSCO28_72740.
7) CO + 5-Methyltetrahydrofolate => Tetrahydrofolate + Acetyl-CoA. 5-Methyltetrahydrofolate + Co(I) corrinoid protein + H+ <=> Methyl-Co(III) corrinoid protein + Tetrahydrofolate (R02289, EC 2.1.1.258). Catalysed by 5-methyltetrahydrofolate corrinoid/iron sulfur protein methyltransferase: DSCO28_10640, DSCO28_24780, DSCO28_59710. Then: Acetyl-CoA + Co(I) corrinoid protein + H+ <=> CO + Methyl-Co(III) corrinoid protein + CoA (R08433, EC 2.3.1.169). Catalysed by acetyl-CoA synthase: DSCO28_59730. Alternatively: Tetrahydrofolate + Acetyl-CoA <=> 5-Methyltetrahydrofolate + CoA + CO (R10243, EC 2.1.1.258, 2.3.1.169). Catalysed by acetyl-CoA decarbonylase/synthase, CODH/ACS complex subunit delta: DSCO28_59750; acetyl-CoA decarbonylase/synthase, CODH/ACS complex subunit gamma: DSCO28_59720; acetyl-CoA synthase: DSCO28_59730; 5-methyltetrahydrofolate corrinoid/iron sulfur protein methyltransferase: DSCO28_10640, DSCO28_24780, DSCO28_59710.

## Reductive citrate cycle (Arnon-Buchanan cycle) (module M00173, partly present)
1) Acetyl-CoA => Pyruvate. 2 Reduced ferredoxin + Acetyl-CoA + CO2 + 2 H+ <=> 2 Oxidized ferredoxin + Pyruvate + CoA (R01196, EC 1.2.7.1, 1.2.7.11). Catalysed by 2-oxoglutarate/2-oxoacid ferredoxin oxidoreductase subunit alpha: DSCO28_01160, DSCO28_05370, korA (DSCO28_17800), DSCO28_44620; 2-oxoglutarate/2-oxoacid ferredoxin oxidoreductase subunit beta: DSCO28_01170, DSCO28_05380, korB (DSCO28_17790), DSCO28_44630; pyruvate-ferredoxin/flavodoxin oxidoreductase: poR_1 (DSCO28_25980), poR_2 (DSCO28_33650). Alternatively: Pyruvate + CoA + Oxidized flavodoxin <=> Acetyl-CoA + CO2 + Reduced flavodoxin (R10866, EC 1.2.8.1). Catalysed by pyruvate-ferredoxin/flavodoxin oxidoreductase: poR_1, poR_2.
2) Pyruvate => Phosphoenolpyruvate. ATP + Pyruvate + H2O <=> AMP + Phosphoenolpyruvate + Orthophosphate (R00199, EC 2.7.9.2). Catalysed by pyruvate, water dikinase: DSCO28_01590, DSCO28_65390, DSCO28_65440. Alternatively: ATP + Pyruvate + Orthophosphate <=> AMP + Phosphoenolpyruvate + Diphosphate (R00206, EC 2.7.9.1). Catalysed by pyruvate, orthophosphate dikinase: DSCO28_40310, DSCO28_58360, DSCO28_65360.
3) Phosphoenolpyruvate => Oxaloacetate. Reaction R00345. No gene is listed for this step.
  Alternative to steps 2-3: Pyruvate => Oxaloacetate. ATP + Pyruvate + HCO3- <=> ADP + Orthophosphate + Oxaloacetate (R00344, EC 6.4.1.1). Catalysed by pyruvate carboxylase subunit B: DSCO28_41580.
4) Oxaloacetate => (S)-Malate. (S)-Malate + NAD+ <=> Oxaloacetate + NADH + H+ (R00342, EC 1.1.1.37). Catalysed by malate dehydrogenase: DSCO28_00250, mdh (DSCO28_06510).
5) (S)-Malate <=> Fumarate. (S)-Malate <=> Fumarate + H2O (R01082, EC 4.2.1.2). Catalysed by fumarate hydratase, class I: DSCO28_33690.
6) Fumarate <=> Succinate. Quinone + Succinate <=> Hydroquinone + Fumarate (R02164, EC 1.3.5.1). Catalysed by succinate dehydrogenase flavoprotein subunit: sdhA (DSCO28_22280); succinate dehydrogenase iron-sulfur subunit: DSCO28_22290; succinate dehydrogenase cytochrome b subunit: DSCO28_22270.
7) Succinate => Succinyl-CoA. ATP + Succinate + CoA <=> ADP + Orthophosphate + Succinyl-CoA (R00405, EC 6.2.1.5). Catalysed by succinyl-CoA synthetase alpha subunit: sucD (DSCO28_41600); succinyl-CoA synthetase beta subunit: sucC (DSCO28_41590).
8) Succinyl-CoA => 2-Oxoglutarate. 2 Reduced ferredoxin + Succinyl-CoA + CO2 + 2 H+ <=> 2 Oxidized ferredoxin + 2-Oxoglutarate + CoA (R01197, EC 1.2.7.11, 1.2.7.3). Catalysed by 2-oxoglutarate/2-oxoacid ferredoxin oxidoreductase subunit alpha: DSCO28_01160, DSCO28_05370, korA, DSCO28_44620; 2-oxoglutarate/2-oxoacid ferredoxin oxidoreductase subunit beta: DSCO28_01170, DSCO28_05380, korB, DSCO28_44630; 2-oxoglutarate ferredoxin oxidoreductase subunit delta: DSCO28_01150, DSCO28_05360, DSCO28_17810; 2-oxoglutarate ferredoxin oxidoreductase subunit gamma: DSCO28_01180, DSCO28_05390, korC (DSCO28_17780).
9) 2-Oxoglutarate => Isocitrate. Isocitrate + NADP+ <=> 2-Oxoglutarate + CO2 + NADPH + H+ (R00267, EC 1.1.1.42). Catalysed by isocitrate dehydrogenase: icd (DSCO28_54190).
10) Isocitrate => cis-Aconitate. Isocitrate <=> cis-Aconitate + H2O (R01900, EC 4.2.1.3). Catalysed by aconitate hydratase: acoA_2 (DSCO28_09410).
11) cis-Aconitate => Citrate. Citrate <=> cis-Aconitate + H2O (R01325, EC 4.2.1.3). Catalysed by aconitate hydratase: acoA_2.
12) Citrate => (3S)-Citryl-CoA. Reaction R01322. No gene is listed for this step.
13) (3S)-Citryl-CoA => Oxaloacetate + Acetyl-CoA. Reaction R00354. No gene is listed for this step.

## Further reactions
  (S)-Methylmalonyl-CoA => (R)-Methylmalonyl-CoA. (R)-Methylmalonyl-CoA <=> (S)-Methylmalonyl-CoA (R02765, EC 5.1.99.1). Catalysed by methylmalonyl-CoA/ethylmalonyl-CoA epimerase: DSCO28_10390, DSCO28_18580, DSCO28_39210, DSCO28_49000, DSCO28_56480.
  (R)-Methylmalonyl-CoA <=> Succinyl-CoA (R00833, EC 5.4.99.2). Catalysed by methylmalonyl-CoA mutase: DSCO28_41540; methylmalonyl-CoA mutase, N-terminal domain: DSCO28_56410; methylmalonyl-CoA mutase, C-terminal domain: DSCO28_56400.
  Crotonoyl-CoA => (S)-3-Hydroxybutanoyl-CoA. (S)-3-Hydroxybutanoyl-CoA <=> Crotonoyl-CoA + H2O (R03026, EC 4.2.1.17). Catalysed by enoyl-CoA hydratase / 3-hydroxyacyl-CoA dehydrogenase: DSCO28_15340, DSCO28_57300.
  (S)-3-Hydroxybutanoyl-CoA => Acetoacetyl-CoA. (S)-3-Hydroxybutanoyl-CoA + NAD+ <=> Acetoacetyl-CoA + NADH + H+ (R01975, EC 1.1.1.35). Catalysed by enoyl-CoA hydratase / 3-hydroxyacyl-CoA dehydrogenase: DSCO28_15340, DSCO28_57300.
  Acetoacetyl-CoA => Acetyl-CoA. 2 Acetyl-CoA <=> CoA + Acetoacetyl-CoA (R00238, EC 2.3.1.9). Catalysed by acetyl-CoA C-acetyltransferase: DSCO28_05170, DSCO28_10760, DSCO28_15380, DSCO28_15430, thl_1 (DSCO28_15930), DSCO28_17290, DSCO28_17370, DSCO28_19960, DSCO28_44060, DSCO28_67860, thl_2 (DSCO28_71510).
  Acetate => Acetyl-CoA. ATP + Acetate + CoA <=> AMP + Diphosphate + Acetyl-CoA (R00235, EC 6.2.1.1). Catalysed by acetyl-CoA synthetase: acs (DSCO28_06590), DSCO28_15370, acsA_1 (DSCO28_26680), acsA_2 (DSCO28_26710), DSCO28_46640.

## Compounds on the reference map, across all species
CO2; Pyruvate; Acetyl-CoA; 2-Oxoglutarate; Acetate; Oxaloacetate; Succinate; Glyoxylate; Formate; Phosphoenolpyruvate; Malonyl-CoA; Succinyl-CoA; Propanoyl-CoA; Tetrahydrofolate; Fumarate; 5,10-Methylenetetrahydrofolate; (S)-Malate; Citrate; 3-Oxopropanoate; Acetyl phosphate; Succinate semialdehyde; 10-Formyltetrahydrofolate; CO; HCO3-; Isocitrate; Acetoacetyl-CoA; cis-Aconitate; 5-Methyltetrahydrofolate; 5,10-Methenyltetrahydrofolate; (3S)-Citryl-CoA; (S)-Methylmalonyl-CoA; Crotonoyl-CoA; Propenoyl-CoA; 4-Hydroxybutanoic acid; (3S)-Citramalyl-CoA; 3-Hydroxypropanoate; (S)-3-Hydroxybutanoyl-CoA; (R)-Methylmalonyl-CoA; L-Malyl-CoA; 3-Hydroxypropionyl-CoA; L-erythro-3-Methylmalyl-CoA; 2-Methylfumaryl-CoA; 4-Hydroxybutyryl-CoA; 3-Methylfumaryl-CoA

## Modules complete in this genome
  Reductive acetyl-CoA pathway (Wood-Ljungdahl pathway) (M00377)

## Related pathways
  Carbon fixation by Calvin cycle
